Path2Models BMID000000141880: Arginine and proline metabolism
Organism: Mycobacterium ulcerans (strain Agy99)
51 reactions and 65 genes.
The model assigns no subsystems; reactions are grouped by the KEGG pathway of their KEGG reaction, so a group may be only a fragment of its pathway. Arrows are two-way because the pipeline did not curate directions.

reaction | equation | compartment | EC | gene rule | PMID
MNXR32767_i: L-Glutamate:ammonia ligase (ADP-forming) | H(+) + L-glutamine zwitterion + ADP + phosphate <-> NH4(+) + ATP + L-glutamate | intracellular | 6.3.1.2 | MUL_1335 or MUL_1340 or MUL_2782 or MUL_3484 or MetaCyc_GCUY_1512_MONOMER or MetaCyc_GCUY_1517_MONOMER | -
MNXR32746_i: L-Glutamine amidohydrolase | H2O + L-glutamine zwitterion <-> NH4(+) + L-glutamate | intracellular | 1.4.1.13, 1.4.7.1, 3.5.1.2, 3.5.1.38, 4.3.3.6, 6.3.5.4, 6.3.5.5 | MUL_3484 or MUL_1335 or MUL_1340 or MUL_2782 or MetaCyc_GCUY_3617_MONOMER | -
MNXR32068_i: (S)-1-pyrroline-5-carboxylate:NAD+ oxidoreductase | 2 H2O + (S)-1-pyrroline-5-carboxylate + NAD(+) <-> H(+) + NADH(2-) + L-glutamate | intracellular | 1.5.1.-, 1.5.1.12 | MUL_0932 | -
MNXR32829_i: (S)-1-pyrroline-5-carboxylate:NADP+ oxidoreductase | 2 H2O + (S)-1-pyrroline-5-carboxylate + NADP(+) <-> H(+) + NADPH + L-glutamate | intracellular | 1.5.1.12 | MUL_0932 or MetaCyc_GCUY_1118_MONOMER | -
MNXR30582_i: acetyl-CoA:L-glutamate N-acetyltransferase | H(+) + CoA + N-acetyl-L-glutamate(2-) <-> acetyl-CoA(4-) + L-glutamate | intracellular | 2.1.4.1, 2.3.1.1 | MUL_1645 or MUL_3389 or MetaCyc_GCUY_3520_MONOMER | -
MNXR30610_i: N2-Acetyl-L-ornithine:2-oxoglutarate aminotransferase | 2-oxoglutarate + N(2)-acetyl-L-ornithine zwitterion <-> 2-acetamido-5-oxopentanoate + L-glutamate | intracellular | 2.6.1.11 | MUL_1647 or MetaCyc_GCUY_1817_MONOMER | -
MNXR571_i: N-acetyl-L-glutamate-5-semialdehyde:NADP+ 5-oxidoreductase (phosphrylating) | H(+) + N-acetyl-L-gamma-glutamyl phosphate(3-) + NADPH <-> 2-acetamido-5-oxopentanoate + NADP(+) + phosphate | intracellular | 1.2.1.38 | MUL_1644 or MetaCyc_GCUY_1814_MONOMER | -
MNXR55820_i: L-Proline:NADP+ 5-oxidoreductase | 2 H(+) + (S)-1-pyrroline-5-carboxylate + NADPH <-> L-proline + NADP(+) | intracellular | 1.5.1.2 | MUL_4570 or MUL_0933 or MetaCyc_GCUY_4668_MONOMER | -
MNXR3012_i: trans-4-Hydroxy-L-proline:NADP+ 5-oxidoreductase | H(+) + H(+) + NADPH + 1-pyrroline-3-hydroxy-5-carboxylate <-> NADP(+) + trans-4-hydroxy-L-proline zwitterion | intracellular | 1.5.1.12, 1.5.1.2 | MUL_4570 | -
MNXR3011_i: trans-4-Hydroxy-L-proline:NAD+ 5-oxidoreductase | H(+) + H(+) + NADH(2-) + 1-pyrroline-3-hydroxy-5-carboxylate <-> NAD(+) + trans-4-hydroxy-L-proline zwitterion | intracellular | 1.5.1.12, 1.5.1.2 | MUL_4570 | -
MNXR59472_i: trans-4-Hydroxy-L-proline:(acceptor) oxidoreductase | H(+) + FADH2 + 1-pyrroline-3-hydroxy-5-carboxylate <-> trans-4-hydroxy-L-proline zwitterion + FAD | intracellular | 1.5.-.-, 1.5.1.12, 1.5.99.8 | MUL_4570 | -
MNXR4062_i: L-Proline:NAD+ 5-oxidoreductase | H(+) + H(+) + NADH(2-) + (S)-1-pyrroline-5-carboxylate <-> L-proline + NAD(+) | intracellular | 1.5.1.2, 1.5.99.8 | MUL_4570 or MUL_0933 | -
MNXR26532_i: L-1-Pyrroline-3-hydroxy-5-carboxylate:NAD+ oxidoreductase | 2 H2O + NAD(+) + 1-pyrroline-3-hydroxy-5-carboxylate <-> H(+) + NADH(2-) + 4-hydroxy-L-glutamate(1-) | intracellular | 1.5.1.-, 1.5.1.12 | MUL_0932 | -
MNXR26535_i: L-1-Pyrroline-3-hydroxy-5-carboxylate:NADP+ oxidoreductase | 2 H2O + NADP(+) + 1-pyrroline-3-hydroxy-5-carboxylate <-> H(+) + 4-hydroxy-L-glutamate(1-) + NADPH | intracellular | 1.5.1.12 | MUL_0932 | -
MNXR54919_i: L-erythro-4-Hydroxyglutamate:NAD+ oxidoreductase | H2O + L-4-hydroxyglutamate semialdehyde + NAD(+) <-> 2 H(+) + NADH(2-) + 4-hydroxy-L-glutamate(1-) | intracellular | 1.5.1.12, 1.5.99.8 | MUL_0932 or MUL_0933 | -
MNXR32297_i: L-Glutamate 5-semialdehyde:NAD+ oxidoreductase | H2O + L-glutamic 5-semialdehyde zwitterion + NAD(+) <-> 2 H(+) + NADH(2-) + L-glutamate | intracellular | 1.5.1.12 | MUL_0932 | -
MNXR33559_i: N2-Acetyl-L-ornithine:L-glutamate N-acetyltransferase | L-ornithinium(1+) + N-acetyl-L-glutamate(2-) <-> N(2)-acetyl-L-ornithine zwitterion + L-glutamate | intracellular | 2.3.1.35 | MUL_1645 or MetaCyc_GCUY_3520_MONOMER or MetaCyc_GCUY_1815_MONOMER | -
MNXR437_i: N2-Acetyl-L-ornithine amidohydrolase | H2O + N(2)-acetyl-L-ornithine zwitterion <-> L-ornithinium(1+) + acetate | intracellular | 3.5.1.14, 3.5.1.16 | MUL_1645 | -
MNXR3940_i: Carbamoyl-phosphate:L-ornithine carbamoyltransferase | H(+) + L-citrulline zwitterion + phosphate <-> L-ornithinium(1+) + carbamoyl phosphate(2-) | intracellular | 2.1.3.3 | MUL_1648 or MetaCyc_GCUY_1818_MONOMER | -
MNXR32762_i: L-Ornithine:2-oxo-acid aminotransferase | L-ornithinium(1+) + 2-oxoglutarate <-> L-glutamic 5-semialdehyde zwitterion + L-glutamate | intracellular | 2.6.1.13 | MUL_1243 | -
MNXR2454_i: L-glutamate-5-semialdehyde:NADP+ 5-oxidoreductase (phosphorylating) | H(+) + L-gamma-glutamyl phosphate(2-) + NADPH <-> L-glutamic 5-semialdehyde zwitterion + NADP(+) + phosphate | intracellular | 1.2.1.41 | MUL_3696 or MetaCyc_GCUY_3830_MONOMER | -
MNXR2453_i: R03314 | H(+) + H2O + (S)-1-pyrroline-5-carboxylate <-> L-glutamic 5-semialdehyde zwitterion | intracellular | - | - | -
MNXR14923_i: 4-Aminobutyraldehyde:NAD+ oxidoreductase | H2O + 4-ammoniobutanal + NADP(+) <-> 2 H(+) + 4-aminobutanoate + NADPH | intracellular | 1.2.1.3 | MUL_0477 or MUL_0494 or MUL_1122 or MUL_1416 or MUL_2647 or MUL_4760 | -
MNXR337_i: 4-aminobutanal:NAD+ 1-oxidoreductase | H2O + 4-ammoniobutanal + NAD(+) <-> 2 H(+) + NADH(2-) + 4-aminobutanoate | intracellular | 1.2.1.-, 1.2.1.19, 1.2.1.3 | MUL_0477 or MUL_0494 or MUL_1122 or MUL_1416 or MUL_2647 or MUL_4760 or MetaCyc_GCUY_2932_MONOMER | -
MNXR2848_i: 4-Guanidinobutanoate amidinohydrolase | urea + 4-aminobutanoate <-> 4-guanidinobutanoic acid zwitterion + H2O | intracellular | 3.5.3.7 | - | -
MNXR55041_i: 4-Guanidinobutanamide amidohydrolase | H2O + 4-guanidiniumylbutanamide(1+) <-> 4-guanidinobutanoic acid zwitterion + NH4(+) | intracellular | 3.5.1.4 | MUL_2069 or MUL_3616 or MUL_4478 or MetaCyc_GCUY_2234_MONOMER or MetaCyc_GCUY_3751_MONOMER or MetaCyc_GCUY_4578_MONOMER | -
MNXR5297_i: Urea amidohydrolase | 2 H(+) + urea + H2O <-> CO(2) + 2 NH4(+) | intracellular | 3.5.1.5 | MUL_3029 or MUL_3030 or MUL_3031 or MetaCyc_GCUY_3169_MONOMER or MetaCyc_GCUY_3168_MONOMER or MetaCyc_GCUY_3170_MONOMER | -
MNXR681_i: urea-1-carboxylate amidohydrolase | 3 H(+) + urea-1-carboxylate + H2O <-> 2 CO(2) + 2 NH4(+) | intracellular | 3.5.1.54 | - | -
MNXR5599_i: L-Arginine:oxygen 2-oxidoreductase (decarboxylating) | dioxygen + L-argininium(1+) <-> CO(2) + H2O + 4-guanidiniumylbutanamide(1+) | intracellular | 1.13.12.1 | - | -
MNXR484_i: S-adenosyl-L-methionine carboxy-lyase [(5-deoxy-5-adenosyl)(3-aminopropyl)methylsulfonium-forming] | H(+) + S-adenosyl-L-methionine <-> CO(2) + S-adenosylmethioninaminium | intracellular | 4.1.1.50 | - | -
MNXR4892_i: S-adenosylmethioninamine:putrescine 3-aminopropyltransferase | H(+) + spermidine(3+) + 5'-S-methyl-5'-thioadenosine <-> putrescine + S-adenosylmethioninaminium | intracellular | 2.5.1.16 | MUL_1708 or MetaCyc_GCUY_1877_MONOMER | -
MNXR4895_i: S-adenosylmethioninamine:spermidine 3-aminopropyltransferase | H(+) + 5'-S-methyl-5'-thioadenosine + spermine(4+) <-> spermidine(3+) + S-adenosylmethioninaminium | intracellular | 2.5.1.16, 2.5.1.22 | MUL_1708 | -
MNXR32288_i: putrescine:2-oxoglutarate aminotransferase | putrescine + 2-oxoglutarate <-> 4-ammoniobutanal + L-glutamate | intracellular | 2.6.1.29, 2.6.1.82 | - | -
MNXR4517_i: Putrescine:oxygen oxidoreductase (deaminating) | NH4(+) + hydrogen peroxide + 4-ammoniobutanal <-> putrescine + H2O + dioxygen | intracellular | 1.4.3.10, 1.4.3.22, 1.4.3.6 | - | -
MNXR1789_i: D-Proline:oxygen oxidoreductase | H(+) + hydrogen peroxide + 1-pyrroline-2-carboxylate <-> dioxygen + D-proline zwitterion | intracellular | 1.4.3.3 | MUL_1659 or MUL_2926 | -
MNXR55048_i: N-Acetylputrescine:oxygen oxidoreductase(deaminating)(flavin-containing) | H(+) + NH4(+) + 4-acetamidobutanal + hydrogen peroxide <-> H(+) + N-acetylputrescinium + H2O + dioxygen | intracellular | 1.4.3.4 | MUL_1281 or MUL_2487 | -
MNXR5468_i: cis-4-Hydroxy-D-proline:oxygen oxidoreductase (deaminating) | H(+) + 4-hydroxy-1-pyrroline-2-carboxylate + hydrogen peroxide <-> cis-4-hydroxy-D-proline zwitterion + dioxygen | intracellular | 1.4.3.3 | MUL_1659 or MUL_2926 | -
MNXR7577_i: L-Arginine,NADPH:oxygen oxidoreductase (nitric-oxide-forming) | 4 H2O + 2 L-citrulline zwitterion + 2 nitric oxide + 3 NADP(+) <-> H(+) + 4 dioxygen + 3 NADPH + 2 L-argininium(1+) | intracellular | 1.14.13.165, 1.14.13.39 | MUL_4664 | -
MNXR782_i: 2-(Nomega-L-arginino)succinate arginine-lyase (fumarate-forming) | L-argininium(1+) + fumarate(2-) <-> (N(omega)-L-arginino)succinate(1-) | intracellular | 4.3.2.1 | MUL_1651 or MetaCyc_GCUY_1821_MONOMER | -
MNXR783_i: L-Citrulline:L-aspartate ligase (AMP-forming) | H(+) + diphosphate(3-) + AMP + (N(omega)-L-arginino)succinate(1-) <-> L-citrulline zwitterion + ATP + L-aspartate(1-) | intracellular | 6.3.4.5 | MUL_1650 or MetaCyc_GCUY_1820_MONOMER | -
MNXR777_i: L-Arginine iminohydrolase | H2O + L-argininium(1+) <-> NH4(+) + L-citrulline zwitterion | intracellular | 3.5.3.15, 3.5.3.6 | MUL_4664 or MetaCyc_GCUY_4755_MONOMER | -
MNXR32818_i: L-glutamate:NAD+ oxidoreductase (deaminating) | H2O + NAD(+) + L-glutamate <-> H(+) + NADH(2-) + NH4(+) + 2-oxoglutarate | intracellular | 1.4.1.2, 1.4.1.3, 1.4.1.4 | MUL_5036 or MUL_5037 | -
MNXR33333_i: L-Glutamate:NADP+ oxidoreductase (deaminating) | H2O + NADP(+) + L-glutamate <-> H(+) + NH4(+) + 2-oxoglutarate + NADPH | intracellular | 1.4.1.13, 1.4.1.2, 1.4.1.3, 1.4.1.4 | MUL_5036 or MUL_5037 | -
MNXR1064_i: ATP:carbamate phosphotransferase | 2 H(+) + carbamoyl phosphate(2-) + ADP <-> CO(2) + NH4(+) + ATP | intracellular | 2.7.2.2 | - | -
MNXR3689_i: N4-Acetylaminobutanal:NAD+ oxidoreductase | 2 H(+) + NADH(2-) + 4-acetamidobutanoate <-> 4-acetamidobutanal + H2O + NAD(+) | intracellular | 1.2.1.3 | MUL_0477 or MUL_0494 or MUL_1122 or MUL_1416 or MUL_2647 or MUL_4760 | -
MNXR32778_i: ATP:L-glutamate 5-phosphotransferase | ATP + L-glutamate <-> L-gamma-glutamyl phosphate(2-) + ADP | intracellular | 2.7.2.11 | MUL_3711 or MetaCyc_GCUY_3843_MONOMER | -
MNXR56693_i: L-proline:(acceptor) oxidoreductase | H(+) + AH2 + (S)-1-pyrroline-5-carboxylate <-> L-proline + an oxidized electron acceptor | intracellular | 1.5.99.8 | MUL_0933 or MUL_4570 or MetaCyc_GCUY_1119_MONOMER | -
MNXR59113_i: R00135 | H2O + a peptide <-> L-proline + a peptide | intracellular | 3.4.11.5 | MUL_0358 | -
MNXR382_i: ATP:N-acetyl-L-glutamate 5-phosphotransferase | ATP + N-acetyl-L-glutamate(2-) <-> N-acetyl-L-gamma-glutamyl phosphate(3-) + ADP | intracellular | 2.7.2.8 | MUL_1646 or MetaCyc_GCUY_1816_MONOMER | -
MNXR6028_i: Creatinine amidohydrolase | creatinine + H2O <-> creatine zwitterion | intracellular | 3.5.2.10 | MetaCyc_GCUY_962_MONOMER | -
MNXR7024_i: Creatine amidinohydrolase | H2O + creatine zwitterion <-> urea + sarcosine | intracellular | 3.5.3.3 | - | -